Folate biosynthesis - Klebsiella pasteurii
KEGG pathway kpas00790
Organism: Klebsiella pasteurii (Prokaryotes > Bacteria > Enterobacteria > Klebsiella)
Genes are placed on KEGG's reference pathway by orthology. The organism may not use every step.
Class: Metabolism > Metabolism of cofactors and vitamins

## Tetrahydrofolate biosynthesis, GTP => THF (module M00126, complete in this genome)
(1) GTP => Formamidopyrimidine nucleoside triphosphate. GTP + H2O <=> Formamidopyrimidine nucleoside triphosphate (R00428, EC 3.5.4.16). Catalysed by GTP cyclohydrolase IA: folE (LUW96_26485).
(2) Formamidopyrimidine nucleoside triphosphate => 2,5-Diaminopyrimidine nucleoside triphosphate. Formamidopyrimidine nucleoside triphosphate + H2O <=> 2,5-Diaminopyrimidine nucleoside triphosphate + Formate (R05046, EC 3.5.4.16). Catalysed by GTP cyclohydrolase IA: folE.
(3) 2,5-Diaminopyrimidine nucleoside triphosphate <=> 2,5-Diamino-6-(5'-triphosphoryl-3',4'-trihydroxy-2'-oxopentyl)-amino-4-oxopyrimidine (R05048, EC 3.5.4.16). Catalysed by GTP cyclohydrolase IA: folE.
(4) 2,5-Diamino-6-(5'-triphosphoryl-3',4'-trihydroxy-2'-oxopentyl)-amino-4-oxopyrimidine => 7,8-Dihydroneopterin 3'-triphosphate. 7,8-Dihydroneopterin 3'-triphosphate + H2O <=> 2,5-Diamino-6-(5'-triphosphoryl-3',4'-trihydroxy-2'-oxopentyl)-amino-4-oxopyrimidine (R04639, EC 3.5.4.16). Catalysed by GTP cyclohydrolase IA: folE.
(5) 7,8-Dihydroneopterin 3'-triphosphate => Dihydroneopterin phosphate. 7,8-Dihydroneopterin 3'-triphosphate + H2O <=> Dihydroneopterin phosphate + Diphosphate (R04638, EC 3.6.1.67). Catalysed by dihydroneopterin triphosphate diphosphatase: nudB (LUW96_24555).
(6) Dihydroneopterin phosphate => 7,8-Dihydroneopterin. Reaction R04621. No gene is listed for this step.
Alternative to steps 5-6: 7,8-Dihydroneopterin 3'-triphosphate => 7,8-Dihydroneopterin. 7,8-Dihydroneopterin 3'-triphosphate + 3 H2O <=> 7,8-Dihydroneopterin + 3 Orthophosphate (R04620, EC 3.1.3.1). Catalysed by alkaline phosphatase: phoA (LUW96_12635).
(7) 7,8-Dihydroneopterin => 6-(Hydroxymethyl)-7,8-dihydropterin. 7,8-Dihydroneopterin <=> Glycolaldehyde + 6-(Hydroxymethyl)-7,8-dihydropterin (R03504, EC 4.1.2.25). Catalysed by 7,8-dihydroneopterin aldolase/epimerase/oxygenase: folB (LUW96_03000).
(8) 6-(Hydroxymethyl)-7,8-dihydropterin => 6-Hydroxymethyl-7,8-dihydropterin diphosphate. ATP + 6-(Hydroxymethyl)-7,8-dihydropterin <=> AMP + 6-Hydroxymethyl-7,8-dihydropterin diphosphate (R03503, EC 2.7.6.3). Catalysed by 2-amino-4-hydroxy-6-hydroxymethyldihydropteridine diphosphokinase: folK (LUW96_11440).
(9) From the product of step 7: 6-(Hydroxymethyl)-7,8-dihydropterin => Dihydropteroate. 6-(Hydroxymethyl)-7,8-dihydropterin + 4-Aminobenzoate <=> Dihydropteroate + H2O (R03066, EC 2.5.1.15). Catalysed by dihydropteroate synthase: folP (LUW96_03685); dihydropteroate synthase type 2: sul2 (LUW96_29790); dihydropteroate synthase type 1: sul1 (LUW96_29420), sul1 (LUW96_29455).
(10) From the product of step 8: 6-Hydroxymethyl-7,8-dihydropterin diphosphate => Dihydropteroate. 6-Hydroxymethyl-7,8-dihydropterin diphosphate + 4-Aminobenzoate <=> Diphosphate + Dihydropteroate (R03067, EC 2.5.1.15). Catalysed by dihydropteroate synthase: folP; dihydropteroate synthase type 2: sul2; dihydropteroate synthase type 1: sul1.
(11) Dihydropteroate => Dihydrofolate. ATP + Dihydropteroate + L-Glutamate <=> ADP + Orthophosphate + Dihydrofolate (R02237, EC 6.3.2.12, 6.3.2.17). Catalysed by dihydrofolate synthase / folylpolyglutamate synthase: folC (LUW96_27200).
(12) Dihydrofolate <=> Tetrahydrofolate. Tetrahydrofolate + NAD+ <=> Dihydrofolate + NADH + H+ (R00936, EC 1.5.1.3). Catalysed by dihydrofolate reductase: folA (LUW96_10955); dihydromonapterin reductase / dihydrofolate reductase: folM (LUW96_22595); dihydrofolate reductase (trimethoprim resistance protein): dfrA14 (LUW96_30020). Alternatively: Tetrahydrofolate + NADP+ <=> Dihydrofolate + NADPH + H+ (R00939, EC 1.5.1.3). Catalysed by dihydrofolate reductase: folA; dihydromonapterin reductase / dihydrofolate reductase: folM; dihydrofolate reductase (trimethoprim resistance protein): dfrA14.

## PreQ1 biosynthesis, GTP => 7-Aminomethyl-7-deazaguanine (module M00988, complete in this genome)
(1) GTP => Formamidopyrimidine nucleoside triphosphate. Reaction R00428 (folE), as in step 1 of module M00126.
(2) Formamidopyrimidine nucleoside triphosphate => 2,5-Diaminopyrimidine nucleoside triphosphate. Reaction R05046 (folE), as in step 2 of module M00126.
(3) 2,5-Diaminopyrimidine nucleoside triphosphate => 2,5-Diamino-6-(5'-triphosphoryl-3',4'-trihydroxy-2'-oxopentyl)-amino-4-oxopyrimidine. Reaction R05048 (folE), as in step 3 of module M00126.
(4) 2,5-Diamino-6-(5'-triphosphoryl-3',4'-trihydroxy-2'-oxopentyl)-amino-4-oxopyrimidine => 7,8-Dihydroneopterin 3'-triphosphate. Reaction R04639 (folE), as in step 4 of module M00126.
(5) 7,8-Dihydroneopterin 3'-triphosphate => 6-Carboxy-5,6,7,8-tetrahydropterin. 7,8-Dihydroneopterin 3'-triphosphate + H2O <=> 6-Carboxy-5,6,7,8-tetrahydropterin + Acetaldehyde + Triphosphate (R09959, EC 4.1.2.50). Catalysed by 6-pyruvoyltetrahydropterin/6-carboxytetrahydropterin synthase: queD (LUW96_01200).
(6) 6-Carboxy-5,6,7,8-tetrahydropterin => 7-Carboxy-7-carbaguanine. 6-Carboxy-5,6,7,8-tetrahydropterin <=> 7-Carboxy-7-carbaguanine + Ammonia (R10002, EC 4.3.99.3). Catalysed by 7-carboxy-7-deazaguanine synthase: queE (LUW96_01220).
(7) 7-Carboxy-7-carbaguanine => 7-Cyano-7-carbaguanine. 2 ATP + Ammonia + 7-Carboxy-7-carbaguanine <=> 2 AMP + 2 Diphosphate + 7-Cyano-7-carbaguanine (R09978, EC 6.3.4.20). Catalysed by 7-cyano-7-deazaguanine synthase: queC (LUW96_13115).
(8) 7-Cyano-7-carbaguanine => 7-Aminomethyl-7-carbaguanine. 7-Aminomethyl-7-carbaguanine + 2 NADP+ <=> 7-Cyano-7-carbaguanine + 2 NADPH + 2 H+ (R07605, EC 1.7.1.13). Catalysed by 7-cyano-7-deazaguanine reductase: queF (LUW96_01300).

## Molybdenum cofactor biosynthesis, GTP => molybdenum cofactor (module M00880, complete in this genome)
(1) GTP => (8S)-3',8-Cyclo-7,8-dihydroguanosine 5'-triphosphate. GTP + S-Adenosyl-L-methionine + Reduced acceptor <=> (8S)-3',8-Cyclo-7,8-dihydroguanosine 5'-triphosphate + 5'-Deoxyadenosine + L-Methionine + Acceptor (R09394, EC 4.1.99.22). Catalysed by GTP 3',8-cyclase: moaA (LUW96_15760).
(2) (8S)-3',8-Cyclo-7,8-dihydroguanosine 5'-triphosphate => Precursor Z. (8S)-3',8-Cyclo-7,8-dihydroguanosine 5'-triphosphate + H2O <=> Precursor Z + Diphosphate (R11372, EC 4.6.1.17). Catalysed by cyclic pyranopterin monophosphate synthase: moaC (LUW96_15770).
(3) Precursor Z => Molybdopterin. Precursor Z + 2 Thiocarboxy-[sulfur-carrier protein] <=> Molybdopterin + 2 Sulfur-carrier protein (R09395, EC 2.8.1.12). Catalysed by molybdopterin synthase catalytic subunit: moaE (LUW96_15780).
(4) Molybdopterin => Adenylated molybdopterin. ATP + Molybdopterin <=> Diphosphate + Adenylated molybdopterin (R09726, EC 2.7.7.75). Catalysed by molybdopterin adenylyltransferase: moaB (LUW96_15765); molybdopterin adenylyltransferase: mog (LUW96_10725).
(5) Adenylated molybdopterin => Molybdoenzyme molybdenum cofactor. Adenylated molybdopterin + Molybdate <=> Molybdoenzyme molybdenum cofactor + AMP + H2O (R09735, EC 2.10.1.1). Catalysed by molybdopterin molybdotransferase: moeA (LUW96_16035).

## Further reactions
GTP => 2,5-Diamino-6-(5-phospho-D-ribosylamino)pyrimidin-4(3H)-one. GTP + 4 H2O <=> Formate + 2,5-Diamino-6-(5-phospho-D-ribosylamino)pyrimidin-4(3H)-one + 2 Orthophosphate (R00425, EC 3.5.4.25). Catalysed by GTP cyclohydrolase II: ribA (LUW96_18775).
7,8-Dihydroneopterin 3'-triphosphate => 6-Pyruvoyltetrahydropterin. 7,8-Dihydroneopterin 3'-triphosphate <=> 6-Pyruvoyltetrahydropterin + Triphosphate (R04286, EC 4.2.3.12). Catalysed by 6-pyruvoyltetrahydropterin/6-carboxytetrahydropterin synthase: queD.
7,8-Dihydroneopterin 3'-triphosphate <=> 7,8-Dihydromonapterin 3'-triphosphate (R11082, EC 5.1.99.7). Catalysed by D-erythro-7,8-dihydroneopterin triphosphate epimerase: folX (LUW96_27130).
7,8-Dihydroneopterin => 7,8-Dihydroxanthopterin. 7,8-Dihydroneopterin + Oxygen <=> 7,8-Dihydroxanthopterin + Formate + Glycolaldehyde (R11037, EC 1.13.11.81). Catalysed by 7,8-dihydroneopterin aldolase/epimerase/oxygenase: folB.
7,8-Dihydroneopterin <=> 7,8-Dihydromonapterin (R11073, EC 5.1.99.8). Catalysed by 7,8-dihydroneopterin aldolase/epimerase/oxygenase: folB.
7,8-Dihydromonapterin => 5,6,7,8-Tetrahydromonapterin. 5,6,7,8-Tetrahydromonapterin + NADP+ <=> 7,8-Dihydromonapterin + NADPH + H+ (R11019, EC 1.5.1.50). Catalysed by dihydromonapterin reductase / dihydrofolate reductase: folM.
4-(beta-D-Ribofuranosyl)aniline 5'-phosphate + 6-Hydroxymethyl-7,8-dihydropterin diphosphate => N-[(7,8-Dihydropterin-6-yl)methyl]-4-(beta-D-ribofuranosyl)aniline 5'-phosphate. 6-Hydroxymethyl-7,8-dihydropterin diphosphate + 4-(beta-D-Ribofuranosyl)aniline 5'-phosphate <=> N-[(7,8-Dihydropterin-6-yl)methyl]-4-(beta-D-ribofuranosyl)aniline 5'-phosphate + Diphosphate (R10339, EC 2.5.1.105). Catalysed by 7,8-dihydropterin-6-yl-methyl-4-(beta-D-ribofuranosyl)aminobenzene 5'-phosphate synthase: LUW96_21885.
Dihydrofolate <=> Folate. Dihydrofolate + NAD+ <=> Folate + NADH + H+ (R02235, EC 1.5.1.3). Catalysed by dihydrofolate reductase: folA; dihydrofolate reductase (trimethoprim resistance protein): dfrA14.
Folate => Tetrahydrofolate. Tetrahydrofolate + 2 NAD+ <=> Folate + 2 NADH + 2 H+ (R00937, EC 1.5.1.3). Catalysed by dihydrofolate reductase: folA; dihydrofolate reductase (trimethoprim resistance protein): dfrA14.
Tetrahydrofolate <=> THF-L-glutamate. ATP + Tetrahydrofolate + L-Glutamate <=> ADP + Orthophosphate + THF-L-glutamate (R00942, EC 6.3.2.17). Catalysed by dihydrofolate synthase / folylpolyglutamate synthase: folC.
Folate => Tetrahydrofolate. Tetrahydrofolate + 2 NADP+ <=> Folate + 2 NADPH + 2 H+ (R00940, EC 1.5.1.3). Catalysed by dihydrofolate reductase: folA; dihydrofolate reductase (trimethoprim resistance protein): dfrA14.
Dihydrofolate <=> Folate. Dihydrofolate + NADP+ <=> Folate + NADPH + H+ (R02236, EC 1.5.1.3). Catalysed by dihydrofolate reductase: folA; dihydrofolate reductase (trimethoprim resistance protein): dfrA14.
7,8-Dihydrobiopterin => Tetrahydrobiopterin. Tetrahydrobiopterin + NADP+ <=> 7,8-Dihydrobiopterin + NADPH + H+ (R11765, EC 1.5.1.3). Catalysed by dihydrofolate reductase: folA.
Molybdoenzyme molybdenum cofactor => Guanylyl molybdenum cofactor. Molybdoenzyme molybdenum cofactor + GTP <=> Guanylyl molybdenum cofactor + Diphosphate (R11581, EC 2.7.7.77). Catalysed by molybdenum cofactor guanylyltransferase: mobA (LUW96_06815).
Molybdoenzyme molybdenum cofactor => Cytidylyl molybdenum cofactor. Molybdoenzyme molybdenum cofactor + CTP <=> Cytidylyl molybdenum cofactor + Diphosphate (R11582, EC 2.7.7.76). Catalysed by molybdenum cofactor cytidylyltransferase: LUW96_23970.
Chorismate => 4-Amino-4-deoxychorismate. Chorismate + L-Glutamine <=> 4-Amino-4-deoxychorismate + L-Glutamate (R01716, EC 2.6.1.85). Catalysed by para-aminobenzoate synthetase component II: pabA (LUW96_04520); para-aminobenzoate synthetase component I: pabB (LUW96_24240).
4-Amino-4-deoxychorismate => 4-Aminobenzoate. 4-Amino-4-deoxychorismate <=> 4-Aminobenzoate + Pyruvate (R05553, EC 4.1.3.38). Catalysed by 4-amino-4-deoxychorismate lyase: pabC (LUW96_17940).
THF-polyglutamate <=> THF-polyglutamate. ATP + THF-polyglutamate(n) + L-Glutamate <=> ADP + Orthophosphate + THF-polyglutamate(n+1) (R04241, EC 6.3.2.17). Catalysed by dihydrofolate synthase / folylpolyglutamate synthase: folC.

## Modules complete in this genome
Tetrahydrofolate biosynthesis, GTP => THF (M00126)
Molybdenum cofactor biosynthesis, GTP => molybdenum cofactor (M00880)
PreQ1 biosynthesis, GTP => 7-Aminomethyl-7-deazaguanine (M00988)
